A KEGG organism pathway
Organism: Monodelphis domestica (gray short-tailed opossum) (Eukaryotes > Animals > Mammals > Didelphimorphia)
Derived from the reference map by orthology, which does not show that the pathway is active here.

Interactions and regulation (reference wiring, genes placed by orthology)
  CGA/LHB activates LHCGR.
  LHCGR activates GNAS/100029582 [GNAS].
  GNAS/100029582 [GNAS] activates ADCY1 group (ADCY1, ADCY2, ADCY3, ADCY4, ADCY5, ADCY7, ADCY8, ADCY9) and PLA2G4E group (PLA2G4E, PLA2G4A, PLA2G4C, PLA2G4D, 100029998 [PLA2G4], 100030037 [PLA2G4]).
  ADCY1 group activates 3',5'-Cyclic AMP.
  3',5'-Cyclic AMP activates PRKACB/PRKACA/100032298 [PKA], PLA2G4E group and ACOT2.
  PRKACB/PRKACA/100032298 [PKA] indirectly induces expression of STAR, CYP17A1 and 100012668 [HSD3B].
  IGF1 activates IGF1R.
  CGA/FSHB activates FSHR.
  FSHR activates GNAS/100029582 [GNAS].
  PRKACB/PRKACA/100032298 [PKA] indirectly induces expression of CYP19A1, HSD17B2 and HSD17B1/HSD17B7.

Genes
  HSD17B1 (100011776): hydroxysteroid 17-beta dehydrogenase 1 [K00044; EC 1.1.1.62]
  100012668: 3 beta-hydroxysteroid dehydrogenase/Delta 5-->4-isomerase-like [K00070; EC 1.1.1.145, 5.3.3.1]
  ALOX5 (100013954): arachidonate 5-lipoxygenase [K00461; EC 1.13.11.34]
  CYP11A1 (100029519): cholesterol side-chain cleavage enzyme, mitochondrial [K00498; EC 1.14.15.6]
  CYP17A1 (100028896): steroid 17-alpha-hydroxylase/17,20 lyase [K00512; EC 1.14.14.19, 1.14.14.32]
  ACOT2 (100024487): acyl-coenzyme [K01068; EC 3.1.2.2]
  FSHR (100032128): follicle stimulating hormone receptor [K04247]
  LHCGR (100033351): luteinizing hormone/choriogonadotropin receptor [K04248]
  PRKACB (100011211): protein kinase cAMP-activated catalytic subunit beta [K04345; EC 2.7.11.11]
  PRKACA (100026861): protein kinase cAMP-activated catalytic subunit alpha [K04345; EC 2.7.11.11]
  100032298: cAMP-dependent protein kinase catalytic subunit alpha [K04345; EC 2.7.11.11]
  INSR (100027215): insulin receptor [K04527; EC 2.7.10.1]
  GNAS (100021523): GNAS complex locus [K04632]
  100029582: guanine nucleotide-binding protein G(s) subunit alpha [K04632]
  IGF1R (100020095): insulin like growth factor 1 receptor [K05087; EC 2.7.10.1]
  FSHB (554190): follicle stimulating hormone beta subunit [K05250]
  IGF1 (100021295): insulin like growth factor 1 [K05459]
  BMP15 (100020545): bone morphogenetic protein 15 [K05498]
  CYP1A1 (100029871): cytochrome P450 1A1 [K07408; EC 1.14.14.1]
  CYP1B1 (100011610): cytochrome P450 1B1 [K07410; EC 1.14.14.1]
  100031902: cytochrome P450 2J2-like [K07418; EC 1.14.14.1, 1.14.14.73, 1.14.14.74, 1.14.14.75]
  100031907: cytochrome P450 2J1-like [K07418; EC 1.14.14.1, 1.14.14.73, 1.14.14.74, 1.14.14.75]
  100031914: cytochrome P450 2J2-like [K07418; EC 1.14.14.1, 1.14.14.73, 1.14.14.74, 1.14.14.75]
  100031960: cytochrome P450 2J2-like [K07418; EC 1.14.14.1, 1.14.14.73, 1.14.14.74, 1.14.14.75]
  100031971: cytochrome P450 2J2-like [K07418; EC 1.14.14.1, 1.14.14.73, 1.14.14.74, 1.14.14.75]
  100031975: cytochrome P450 2J2-like [K07418; EC 1.14.14.1, 1.14.14.73, 1.14.14.74, 1.14.14.75]
  100031980: cytochrome P450 2J2-like [K07418; EC 1.14.14.1, 1.14.14.73, 1.14.14.74, 1.14.14.75]
  100031984: cytochrome P450 2J2-like [K07418; EC 1.14.14.1, 1.14.14.73, 1.14.14.74, 1.14.14.75]
  CYP19A1 (100031295): aromatase [K07434; EC 1.14.14.14]
  ADCY1 (100030463): adenylate cyclase 1 [K08041; EC 4.6.1.1]
  ADCY2 (100013164): adenylate cyclase 2 [K08042; EC 4.6.1.1]
  ADCY3 (100025332): adenylate cyclase 3 [K08043; EC 4.6.1.1]
  ADCY4 (100030872): adenylate cyclase 4 [K08044; EC 4.6.1.1]
  ADCY5 (100019274): adenylate cyclase 5 [K08045; EC 4.6.1.1]
  ADCY7 (100013823): adenylate cyclase 7 [K08047; EC 4.6.1.1]
  ADCY8 (100026554): adenylate cyclase 8 [K08048; EC 4.6.1.1]
  ADCY9 (100013831): adenylate cyclase 9 [K08049; EC 4.6.1.1]
  LHB (497247): luteinizing hormone beta polypeptide [K08521]
  CGA (554198): glycoprotein hormones, alpha polypeptide [K08522]
  PTGS2 (100024802): prostaglandin-endoperoxide synthase 2 [K11987; EC 1.14.99.1]
  LDLR (654363): low density lipoprotein receptor [K12473]
  HSD17B2 (100031815): hydroxysteroid 17-beta dehydrogenase 2 [K13368; EC 1.1.1.62, 1.1.1.239]
  HSD17B7 (100016071): hydroxysteroid 17-beta dehydrogenase 7 [K13373; EC 1.1.1.62, 1.1.1.270]
  SCARB1 (100029588): scavenger receptor class [K13885]
  PLA2G4E (100009808): phospholipase A2 group IVE [K16342; EC 3.1.1.4]
  PLA2G4A (100024859): phospholipase A2 group IVA [K16342; EC 3.1.1.4]
  PLA2G4C (100029983): phospholipase A2 group IVC [K16342; EC 3.1.1.4]
  100029998: cytosolic phospholipase A2 gamma-like [K16342; EC 3.1.1.4]
  100030037: cytosolic phospholipase A2 gamma-like [K16342; EC 3.1.1.4]
  PLA2G4D (100620032): phospholipase A2 group IVD [K16342; EC 3.1.1.4]
  BMP6 (100020435): bone morphogenetic protein 6 [K16620]
  STAR (100032950): steroidogenic acute regulatory protein, mitochondrial [K16931]

Name of this pathway: Ovarian steroidogenesis - Monodelphis domestica (gray short-tailed opossum)
KEGG pathway mdo04913
Class: Organismal Systems > Endocrine system
